Tricarboxylic acid cycle in Hymenobacter gelipurpurascens

Class: Carbohydrate metabolism. Proteins placed by automatic annotation (unreviewed entries).

Sub-pathway: (S)-malate from fumarate
Step 1 of 1: fumarate hydratase (EC 4.2.1.2). Genes: fumC (SAMN06265337_3566, A0A212UEW4)
  (S)-malate = fumarate + H2O [RHEA:12460]

Sub-pathway: oxaloacetate from (S)-malate (quinone route)
Step 1 of 1: malate dehydrogenase (quinone) (EC 1.1.5.4). Genes: mqo (SAMN06265337_1518, A0A212TJU6)
  (S)-malate + a quinone = a quinol + oxaloacetate [RHEA:46012]

Sub-pathway: isocitrate from oxaloacetate
Step 1 of 2: citrate synthase (unknown stereospecificity) (EC 2.3.3.16); citrate (Si)-synthase (EC 2.3.3.1). Genes: SAMN06265337_0902 (A0A212TCK4)
  oxaloacetate + acetyl-CoA + H2O = citrate + CoA + H(+) [RHEA:16845]
Step 2 of 2: aconitate hydratase (EC 4.2.1.3). Genes: SAMN06265337_1726 (A0A212TL65)
  citrate = D-threo-isocitrate [RHEA:10336]

Sub-pathway: succinate from succinyl-CoA (ligase route)
Step 1 of 1: succinate--CoA ligase (ADP-forming) (EC 6.2.1.5); succinate--CoA ligase (GDP-forming) (EC 6.2.1.4). Genes: sucC (SAMN06265337_1689, A0A212TL96), sucD (SAMN06265337_2223, A0A212TQF9)
  succinate + ATP + CoA = succinyl-CoA + ADP + phosphate [RHEA:17661]
  GTP + succinate + CoA = succinyl-CoA + GDP + phosphate [RHEA:22120]
